Organism: Medicago truncatula
Source: MapMan bin assignment (PLAZA 5.0)

Genes assigned to this bin (1):
- Medtr7g026260

MapMan bin: Protein modification > glycosylation > N-linked glycosylation > dolichol-phosphate-glucose synthase (ALG5)
Identifier: 18.1.1.3
Parent bin: Protein modification > glycosylation > N-linked glycosylation
